A KEGG organism pathway
Organism: Candidatus Andeanibacterium colombiense (Prokaryotes > Bacteria > Alphaproteobacteria > Andeanibacterium)
The steps and any description are KEGG's general ones. This genome's genes are matched to them by orthology.

Reactions:
- D-Arginine => 5-Guanidino-2-oxopentanoate. D-Arginine + Acceptor + H2O <=> 5-Guanidino-2-oxopentanoate + Ammonia + Reduced acceptor (R11018, EC 1.4.99.6). Catalysed by D-arginine dehydrogenase: P0Y56_07235.
- L-Arginine <=> D-Arginine (R00567, EC 5.1.1.10). Catalysed by amino-acid racemase: P0Y56_04835.
- L-Alanine <=> D-Alanine (R00401, EC 5.1.1.1). Catalysed by alanine racemase: alr (P0Y56_01670).
- D-Alanine => D-Alanyl-D-alanine. ATP + 2 D-Alanine <=> ADP + Orthophosphate + D-Alanyl-D-alanine (R01150, EC 6.3.2.4). Catalysed by D-alanine-D-alanine ligase: P0Y56_06955.
- L-Glutamine <=> D-Glutamine (R00579, EC 5.1.1.10). Catalysed by amino-acid racemase: P0Y56_04835.
- D-Glutamine => D-Glutamate. D-Glutamine + H2O <=> D-Glutamate + Ammonia (R01579, EC 3.5.1.2). Catalysed by phosphoribosylformylglycinamidine synthase subunit PurQ / glutaminase: purQ (P0Y56_16820).
- D-Glutamate => UDP-N-acetylmuramoyl-L-alanyl-D-glutamate. ATP + UDP-N-acetylmuramoyl-L-alanine + D-Glutamate <=> ADP + Orthophosphate + UDP-N-acetylmuramoyl-L-alanyl-D-glutamate (R02783, EC 6.3.2.9). Catalysed by UDP-N-acetylmuramoylalanine--D-glutamate ligase: murD (P0Y56_06980).
- L-Glutamate <=> D-Glutamate (R00260, EC 5.1.1.3). Catalysed by glutamate racemase: murI (P0Y56_00535).
- L-Serine <=> D-Serine (R00589, EC 5.1.1.10). Catalysed by amino-acid racemase: P0Y56_04835.
- L-Ornithine <=> D-Ornithine (R00672, EC 5.1.1.10). Catalysed by amino-acid racemase: P0Y56_04835.
- L-Cysteine <=> D-Cysteine (R00903, EC 5.1.1.10). Catalysed by amino-acid racemase: P0Y56_04835.
- LL-2,6-Diaminoheptanedioate <=> meso-2,6-Diaminoheptanedioate (R02735, EC 5.1.1.7). Catalysed by diaminopimelate epimerase: dapF (P0Y56_00285).
- meso-2,6-Diaminoheptanedioate => L-Lysine. meso-2,6-Diaminoheptanedioate <=> L-Lysine + CO2 (R00451, EC 4.1.1.20). Catalysed by diaminopimelate decarboxylase: lysA (P0Y56_04575).
- L-Lysine <=> D-Lysine (R00460, EC 5.1.1.10). Catalysed by amino-acid racemase: P0Y56_04835.

Other genes on the map:
- P0Y56_00975: pyridoxal-dependent decarboxylase, exosortase

Name of this pathway: D-Amino acid metabolism - Candidatus Andeanibacterium colombiense
KEGG pathway acob00470
Class: Metabolism > Metabolism of other amino acids
